Pyridoxal 5'-phosphate salvage in Endobacterium cereale

Class: Cofactor metabolism. Proteins placed by automatic annotation (unreviewed entries).

Sub-pathway: pyridoxal 5'-phosphate from pyridoxine 5'-phosphate
Step 1 of 1: pyridoxal 5'-phosphate synthase (EC 1.4.3.5). Genes: pdxH (GAO09_16115, A0A6A8ACW9)
  pyridoxine 5'-phosphate + O2 = pyridoxal 5'-phosphate + H2O2 [RHEA:15149]
  pyridoxamine 5'-phosphate + O2 + H2O = pyridoxal 5'-phosphate + H2O2 + NH4(+) [RHEA:15817]
